A KEGG organism pathway
Organism: Saccoglossus kowalevskii (acorn worm) (Eukaryotes > Animals > other Deuterostomes > Hemichordates)
The steps and any description are KEGG's general ones. This genome's genes are matched to them by orthology.

[Reactions]
* Succinate + Quinone => Fumarate + Hydroquinone. Quinone + Succinate <=> Hydroquinone + Fumarate (R02164, EC 1.3.5.1). Catalysed by succinate dehydrogenase (ubiquinone) flavoprotein subunit: 100371134; succinate dehydrogenase (ubiquinone) iron-sulfur subunit: 100369462; succinate dehydrogenase (ubiquinone) membrane anchor subunit: 100371519.
* Ubiquinone + NADH + H+ => Ubiquinol + NAD+. Ubiquinone + NADH + H+ + 4 H+ <=> Ubiquinol + NAD+ + 4 H+ (R11945, EC 7.1.1.2). Catalysed by NADH-ubiquinone oxidoreductase chain 1: ND1 (3703613); NADH-ubiquinone oxidoreductase chain 2: ND2 (3703612); NADH-ubiquinone oxidoreductase chain 3: ND3 (3703606); NADH-ubiquinone oxidoreductase chain 4: ND4 (3703608); NADH-ubiquinone oxidoreductase chain 4L: ND4L (3703607); NADH-ubiquinone oxidoreductase chain 5: ND5 (3703609); NADH-ubiquinone oxidoreductase chain 6: ND6 (3703611); NADH dehydrogenase (ubiquinone) Fe-S protein 1: 100371345; NADH dehydrogenase (ubiquinone) Fe-S protein 2: 100374503; NADH dehydrogenase (ubiquinone) Fe-S protein 3: 100370289; NADH dehydrogenase (ubiquinone) Fe-S protein 7: 100367121; NADH dehydrogenase (ubiquinone) Fe-S protein 8: 100373694; NADH dehydrogenase (ubiquinone) flavoprotein 1: 100372669; NADH dehydrogenase (ubiquinone) flavoprotein 2: 100369436.
* Ubiquinone + Succinate <=> Ubiquinol + Fumarate (R13223, EC 1.3.5.1). Catalysed by succinate dehydrogenase (ubiquinone) flavoprotein subunit: 100371134; succinate dehydrogenase (ubiquinone) iron-sulfur subunit: 100369462.

[Other genes on the map]
* 100374479: NADH dehydrogenase [ubiquinone] iron-sulfur protein 4, mitochondrial-like [K03937]
* 100370817: NADH dehydrogenase [ubiquinone] iron-sulfur protein 5-like [K03938]
* 100376013: NADH dehydrogenase [ubiquinone] iron-sulfur protein 6, mitochondrial-like [K03939]
* 100378305: NADH dehydrogenase [ubiquinone] 1 alpha subcomplex subunit 2-like [K03946]
* 100368681: NADH dehydrogenase [ubiquinone] 1 alpha subcomplex subunit 3-like [K03947]
* 100370168: NADH dehydrogenase [ubiquinone] 1 alpha subcomplex subunit 4-like 2-like [K03948]
* 102803621: NADH dehydrogenase [ubiquinone] 1 alpha subcomplex subunit 5-like [K03949]
* 100368689: NADH dehydrogenase [ubiquinone] 1 alpha subcomplex subunit 6-like [K03950]
* 100370452: NADH dehydrogenase [ubiquinone] 1 alpha subcomplex subunit 7-like [K03951]
* 100371387: NADH dehydrogenase [ubiquinone] 1 alpha subcomplex subunit 8-like [K03952]
* 100366558: NADH dehydrogenase [ubiquinone] 1 alpha subcomplex subunit 9, mitochondrial-like [K03953]
* 100372090: NADH dehydrogenase [ubiquinone] 1 alpha subcomplex subunit 10, mitochondrial-like [K03954]
* 100375092: acyl carrier protein, mitochondrial-like [K03955]
* 100368561: NADH dehydrogenase [ubiquinone] 1 alpha subcomplex subunit 11-like [K03956]
* 100376669: NADH dehydrogenase [ubiquinone] 1 alpha subcomplex subunit 12-like [K11352]
* 102801835: NADH dehydrogenase [ubiquinone] 1 alpha subcomplex subunit 13-like [K11353]
* NDUFB1 (100376803): NADH dehydrogenase [ubiquinone] 1 beta subcomplex subunit 1 [K03957]
* 102803124: NADH dehydrogenase [ubiquinone] 1 beta subcomplex subunit 2, mitochondrial-like [K03958]
* 100370512: uncharacterized LOC100370512 [K03960]
* 100368231: NADH dehydrogenase [ubiquinone] 1 beta subcomplex subunit 5, mitochondrial-like [K03961]
* 100376593: NADH dehydrogenase [ubiquinone] 1 beta subcomplex subunit 6-like [K03962]
* 100370776: NADH dehydrogenase [ubiquinone] 1 beta subcomplex subunit 7-like [K03963]
* 100368377: NADH dehydrogenase [ubiquinone] 1 beta subcomplex subunit 8, mitochondrial-like [K03964]
* 100367228: NADH dehydrogenase [ubiquinone] 1 beta subcomplex subunit 9-like [K03965]
* 100374361: NADH dehydrogenase [ubiquinone] 1 beta subcomplex subunit 10-like [K03966]
* 100377045: NADH dehydrogenase [ubiquinone] 1 beta subcomplex subunit 11, mitochondrial-like [K11351]
* 100375442: NADH dehydrogenase [ubiquinone] 1 subunit C2-like [K03968]
* 100373395: NADH dehydrogenase-like [K03885; EC 1.6.5.9]
* 100367689: cytochrome b-c1 complex subunit Rieske, mitochondrial-like [K00411; EC 7.1.1.8]
* CYTB (3703610): cytochrome b [K00412]
* 100375623: cytochrome c1, heme protein, mitochondrial-like [K00413]
* 100370424: cytochrome b-c1 complex subunit 2, mitochondrial-like [K00415]
* 100372780: cytochrome b-c1 complex subunit 6, mitochondrial-like [K00416]
* 100376612: cytochrome b-c1 complex subunit 7-like [K00417]
* 102806597: cytochrome b-c1 complex subunit 8-like [K00418]
* UQCR11 (100484983): ubiquinol-cytochrome c reductase, complex III subunit XI [K00420]
* 100370708: protoheme IX farnesyltransferase, mitochondrial-like [K02257; EC 2.5.1.141]
* COX3 (3703605): cytochrome c oxidase subunit III [K02262]
* COX1 (3703601): cytochrome c oxidase subunit I [K02256; EC 7.1.1.9]
* COX2 (3703602): cytochrome c oxidase subunit II [K02261]
* 100370589: cytochrome c oxidase subunit 4 isoform 1, mitochondrial-like [K02263]
* 100374567: cytochrome c oxidase subunit 5A, mitochondrial-like [K02264]
* 100373074: cytochrome c oxidase subunit 5B, mitochondrial-like [K02265]
* 100375040: cytochrome c oxidase subunit 6A, mitochondrial-like [K02266]
* 102805462: cytochrome c oxidase subunit 6B1-like [K02267]
* 100371530: cytochrome c oxidase subunit 7A2, mitochondrial-like [K02270]
* 100375271: cytochrome c oxidase assembly protein COX11, mitochondrial-like [K02258]
* 100367639: cytochrome c oxidase assembly protein COX15 homolog [K02259; EC 1.17.99.9]
* 100371499: cytochrome c-like [K08738]
* 100373476: cytochrome c-like [K08738]
* ATP5A1 (100371215): ATP synthase, H+ transporting, mitochondrial F1 complex, alpha subunit 1, cardiac muscle [K02132]
* ATP5B (100303508): ATP synthase, H+ transporting, mitochondrial F1 complex, beta polypeptide [K02133; EC 7.1.2.2]
* 100366478: ATP synthase subunit gamma, mitochondrial-like [K02136]
* 100372177: ATP synthase subunit delta, mitochondrial-like [K02134]
* 100368866: ATP synthase subunit O, mitochondrial-like [K02137]
* ATP6 (3703604): ATP synthase F0 subunit 6 [K02126]
* 100373051: ATP synthase F(0) complex subunit B1, mitochondrial-like [K02127]
* 100369919: ATP synthase F(0) complex subunit C3, mitochondrial-like [K02128]
* 100373937: ATP synthase subunit d, mitochondrial-like [K02138]
* 100376145: ATP synthase subunit f, mitochondrial-like [K02130]
* 100376172: ATP synthase subunit g, mitochondrial-like [K02140]
* 100374133: ATP synthase-coupling factor 6, mitochondrial-like [K02131]
* ATP8 (3703603): ATP synthase F0 subunit 8 [K02125]
* 100370533: ATPase, H+ transporting, lysosomal V1 subunit A-like [K02145; EC 7.1.2.2]
* 100372746: V-type proton ATPase subunit B [K02147]
* 100368412: V-type proton ATPase subunit C 1-A-like [K02148]
* 100373241: V-type proton ATPase subunit D-like [K02149]
* 100376886: V-type proton ATPase subunit E-like [K02150]
* 100377295: V-type proton ATPase subunit F-like [K02151]
* 100378112: V-type proton ATPase subunit F-like [K02151]
* 100369854: V-type proton ATPase subunit G-like [K02152]
* 100375921: V-type proton ATPase subunit H-like [K02144]
* 100368883: V-type proton ATPase 16 kDa proteolipid subunit-like [K02155]
* 102802225: V-type proton ATPase 21 kDa proteolipid subunit-like [K03661]
* Atp6v0d1 (100369994): ATPase, H+ transporting, lysosomal V0 subunit D1 [K02146]
* 102804384: V-type proton ATPase subunit e 2-like [K02153]
* 100379057: V-type proton ATPase subunit S1-like [K03662]
* 100368843: phospholysine phosphohistidine inorganic pyrophosphate phosphatase-like [K11725; EC 3.6.1.1, 3.1.3.-]
* 100367353: inorganic pyrophosphatase-like [K11726; EC 3.6.1.1]

Name of this pathway: Oxidative phosphorylation - Saccoglossus kowalevskii (acorn worm)
KEGG pathway sko00190
Class: Metabolism > Energy metabolism

[Modules complete in this genome]
* NADH:ubiquinone oxidoreductase, mitochondria (M00142)
* NADH dehydrogenase (ubiquinone) Fe-S protein/flavoprotein complex, mitochondria (M00143)
* Cytochrome bc1 complex respiratory unit (M00151)
